Pathway: Ubiquinone and other terpenoid-quinone biosynthesis - Mycolicibacterium smegmatis MC2 155
KEGG pathway msg00130
Organism: Mycolicibacterium smegmatis MC2 155 (Prokaryotes > Bacteria > Actinomycetota > Mycolicibacterium)
Projected from a reference pathway through KEGG orthologs, so not all of it need apply to this organism.
Class: Metabolism > Metabolism of cofactors and vitamins

## Menaquinone biosynthesis, chorismate (+ polyprenyl-PP) => menaquinol (module M00116, partly present)
1) Chorismate <=> Isochorismate (R01717, EC 5.4.4.2). Catalysed by isochorismate synthase: entC (MSMEI_1884).
2) Isochorismate => 2-Succinyl-5-enolpyruvyl-6-hydroxy-3-cyclohexene-1-carboxylate. Isochorismate + 2-Oxoglutarate <=> 2-Succinyl-5-enolpyruvyl-6-hydroxy-3-cyclohexene-1-carboxylate + CO2 (R08165, EC 2.2.1.9). Catalysed by 2-succinyl-5-enolpyruvyl-6-hydroxy-3-cyclohexene-1-carboxylate synthase: menD (MSMEI_1077).
3) 2-Succinyl-5-enolpyruvyl-6-hydroxy-3-cyclohexene-1-carboxylate => (1R,6R)-6-Hydroxy-2-succinylcyclohexa-2,4-diene-1-carboxylate. Reaction R08166. No gene is listed for this step.
4) (1R,6R)-6-Hydroxy-2-succinylcyclohexa-2,4-diene-1-carboxylate => 2-Succinylbenzoate. 2-Succinylbenzoate + H2O <=> (1R,6R)-6-Hydroxy-2-succinylcyclohexa-2,4-diene-1-carboxylate (R04031, EC 4.2.1.113). Catalysed by o-succinylbenzoate synthase: menC (MSMEI_1070), menC (MSMEI_3400).
5) 2-Succinylbenzoate => 2-Succinylbenzoyl-CoA. ATP + 2-Succinylbenzoate + CoA <=> AMP + Diphosphate + 2-Succinylbenzoyl-CoA (R04030, EC 6.2.1.26). Catalysed by o-succinylbenzoate---CoA ligase: menE (MSMEI_1029).
6) 2-Succinylbenzoyl-CoA <=> 1,4-Dihydroxy-2-naphthoyl-CoA. 2-Succinylbenzoyl-CoA <=> 1,4-Dihydroxy-2-naphthoyl-CoA + H2O (R07263, EC 4.1.3.36). Catalysed by naphthoate synthase: menB (MSMEI_1042), MSMEI_4015.
7) 1,4-Dihydroxy-2-naphthoyl-CoA => 1,4-Dihydroxy-2-naphthoate. 1,4-Dihydroxy-2-naphthoyl-CoA + H2O <=> 1,4-Dihydroxy-2-naphthoate + CoA (R07262, EC 3.1.2.28). Catalysed by 1,4-dihydroxy-2-naphthoyl-CoA hydrolase: MSMEI_3543.
8) 1,4-Dihydroxy-2-naphthoate + all-trans-Polyprenyl diphosphate => Demethylmenaquinol. all-trans-Polyprenyl diphosphate + 1,4-Dihydroxy-2-naphthoate <=> Demethylmenaquinol + Diphosphate + CO2 (R10757, EC 2.5.1.74). Catalysed by 1,4-dihydroxy-2-naphthoate polyprenyltransferase: menA (MSMEI_0961).
9) Demethylmenaquinol => Menaquinol. Demethylmenaquinol + S-Adenosyl-L-methionine <=> Menaquinol + S-Adenosyl-L-homocysteine (R09736, EC 2.1.1.163). Catalysed by demethylmenaquinone methyltransferase / 2-methoxy-6-polyprenyl-1,4-benzoquinol methylase: ubiE (MSMEI_1083).

## Further reactions
- 2-Methoxy-6-all-trans-polyprenyl-1,4-benzoquinol => 5-Methoxy-2-methyl-3-(all-trans-polyprenyl)benzene-1,4-diol. S-Adenosyl-L-methionine + 2-Methoxy-6-all-trans-polyprenyl-1,4-benzoquinol <=> S-Adenosyl-L-homocysteine + 5-Methoxy-2-methyl-3-(all-trans-polyprenyl)benzene-1,4-diol (R09737, EC 2.1.1.201). Catalysed by demethylmenaquinone methyltransferase / 2-methoxy-6-polyprenyl-1,4-benzoquinol methylase: ubiE.
- Phylloquinone => Phylloquinol. Phylloquinone + NADH + H+ <=> Phylloquinol + NAD+ (R03816, EC 1.6.5.2). Catalysed by NAD(P)H dehydrogenase (quinone): MSMEI_0277, MSMEI_5413; NAD(P)H dehydrogenase (quinone): MSMEI_2315, MSMEI_4079.
- Menaquinone => Menaquinol. Menaquinone + H+ + NADH <=> Menaquinol + NAD+ (R02964, EC 1.6.5.2). Catalysed by NAD(P)H dehydrogenase (quinone): MSMEI_0277, MSMEI_5413; NAD(P)H dehydrogenase (quinone): MSMEI_2315, MSMEI_4079.
- 2-Polyprenyl-6-methoxy-1,4-benzoquinone + S-Adenosyl-L-methionine <=> 2-Polyprenyl-3-methyl-6-methoxy-1,4-benzoquinone + S-Adenosyl-L-homocysteine (R08774). Catalysed by demethylmenaquinone methyltransferase / 2-methoxy-6-polyprenyl-1,4-benzoquinol methylase: ubiE.
